A KEGG organism pathway
Organism: Methanothermobacter marburgensis (Prokaryotes > Archaea > Methanobacteriota > Methanothermobacter)
Projected from a reference pathway through KEGG orthologs, so not all of it need apply to this organism.

## Reactions
- 2-Hydroxymuconate <=> gamma-Oxalocrotonate (R03966, EC 5.3.2.6). Catalysed by 4-oxalocrotonate tautomerase: MTBMA_c01920.
- 2-Carboxy-2,5-dihydro-5-oxofuran-2-acetate <=> 2-Oxo-2,3-dihydrofuran-5-acetate. 2-Carboxy-2,5-dihydro-5-oxofuran-2-acetate <=> 2-Oxo-2,3-dihydrofuran-5-acetate + CO2 (R03470, EC 4.1.1.44). Catalysed by 4-carboxymuconolactone decarboxylase: pcaC (MTBMA_c06830).
- Acetoacetyl-CoA => Acetyl-CoA. 2 Acetyl-CoA <=> CoA + Acetoacetyl-CoA (R00238, EC 2.3.1.9). Catalysed by acetyl-CoA C-acetyltransferase: atoB (MTBMA_c11890).

This pathway is Benzoate degradation - Methanothermobacter marburgensis.
KEGG pathway mmg00362
Class: Metabolism > Xenobiotics biodegradation and metabolism
